Molybdopterin biosynthesis in Prochlorococcus marinus MIT 9313

Genome GCF_000011485.1 (Cyanobacteriota); 1 of 12 orthologous groups present.

- ThiF, Molybdopterin biosynthesis adenylyltransferase (COG0476; EC 2.7.7.80): AKG35_RS09210 (WP_041384658.1, 390 aa)
  [molybdopterin-synthase sulfur-carrier protein]-C-terminal Gly-Gly + ATP + H(+) = [molybdopterin-synthase sulfur-carrier protein]-C-terminal Gly-Gly-AMP + diphosphate
Not found in this genome: ModA (COG0725), ModB (COG4149), ModC (COG4148), MoaA (COG2896), MoaC (COG0315), MoaE (COG0314), MoaD (COG1977), MobA (COG0746), MobB (COG1763), MoeA (COG0303), MoaB (COG0521)
